Integration of energy metabolism

Organism: Xenopus tropicalis
Source: Reactome R-XTR-163685; GO: regulation of generation of precursor metabolites and energy (GO:0043467)

Inferred computationally, by protein orthology, from the curated human pathway; names of forms and residue numbers follow that pathway's proteins.

Part of: Metabolism
Sub-pathways:
- AMPK inhibits chREBP transcriptional activation activity
- Regulation of insulin secretion
- Insulin effects increased synthesis of Xylulose-5-Phosphate
- Glucagon signaling in metabolic regulation

PMID: 12684532, 12626323, 15509864, 12721358

Participating genes (sub-pathways included) (50): A0A6I8PNV7, A0A803J9X5, abcc8, acsl4, adcy5, adcy6, adipoq, adipor1, adipor2, adra2a, adra2c, cd36, gcg, gcgr, gna11, gna14, gnai1, gnai2, gnaq, gnb1, gnb3, gnb4, gnb5, gng10, gng12, gng3, gng4, gng7, gngt1, itpr1, itpr2, itpr3, kcnb1, kcnc2, kcng2, kcns3, plcb1, plcb2, plcb3, prkaca, prkar1a, prkar1b, prkar2a, prkar2b, rapgef3, rapgef4, slc2a1, slc2a2, taldo1, tkt